Organism: Anthoceros agrestis
Source: MapMan bin assignment (PLAZA 5.0)

Genes assigned to this bin (1):
- AagrBONN_evm.TU.Sc2ySwM_228.1659

MapMan bin: Protein translocation > peroxisome > importomer translocation system > receptor monoubiquitination system > ubiquitin conjugating component Pex4
Identifier: 23.4.1.3.1
Parent bin: Protein translocation > peroxisome > importomer translocation system > receptor monoubiquitination system
